Organism: Halostagnicola kamekurae. Proteins placed by automatic annotation (unreviewed entries).

Member: pyridoxal 5'-phosphate synthase (glutamine hydrolyzing) (EC 4.3.3.6). Genes: pdxS (SAMN04488556_0818, A0A1I6PVZ7)
  aldehydo-D-ribose 5-phosphate + D-glyceraldehyde 3-phosphate + L-glutamine = pyridoxal 5'-phosphate + L-glutamate + phosphate + 3 H2O + H(+) [RHEA:31507]
Member: pyridoxal 5'-phosphate synthase (glutamine hydrolyzing) (EC 4.3.3.6); glutaminase (EC 3.5.1.2). Genes: pdxT (SAMN04488556_1807, A0A1I6RI93)
  aldehydo-D-ribose 5-phosphate + D-glyceraldehyde 3-phosphate + L-glutamine = pyridoxal 5'-phosphate + L-glutamate + phosphate + 3 H2O + H(+) [RHEA:31507]
  L-glutamine + H2O = L-glutamate + NH4(+) [RHEA:15889]

Pathway: pyridoxal 5'-phosphate biosynthesis (cofactor biosynthesis) in Halostagnicola kamekurae.
